Nutrient uptake > phosphorus assimilation > phosphate signalling > regulatory protein (SPX)
Physcomitrium patens, MapMan bin assignment (MapMan store resource 542)

Identifier: 25.3.1.2
Parent bin: Nutrient uptake > phosphorus assimilation > phosphate signalling

Genes assigned to this bin (7):
pp3c17_13870v3.1 pp3c17_13877v3.1 pp3c1_35820v3.1 pp3c23_9150v3.1 pp3c24_4250v3.1 pp3c2_2750v3.1 pp3c8_7050v3.1
